A KEGG organism pathway
Organism: Paenibacillus ihbetae (Prokaryotes > Bacteria > Bacilli > Paenibacillus)
Genes are placed on KEGG's reference pathway by orthology. The organism may not use every step.
Only part of this genome's gene assignments is listed here.

Reaction sequence 1:
1. Phosphoenolpyruvate + CO2 => Oxaloacetate. Orthophosphate + Oxaloacetate <=> H2O + Phosphoenolpyruvate + CO2 (R00345, EC 4.1.1.31). Catalysed by phosphoenolpyruvate carboxylase: BBD41_17650.
2. Oxaloacetate => (S)-Malate. (S)-Malate + NAD+ <=> Oxaloacetate + NADH + H+ (R00342, EC 1.1.1.37). Catalysed by malate dehydrogenase: BBD41_21040.

Reaction sequence 2 (genes listed for only part of it):
1. CO2 + D-Ribulose 1,5-bisphosphate => 3-Phospho-D-glycerate. Reaction R00024.
2. 3-Phospho-D-glycerate => 3-Phospho-D-glyceroyl phosphate. ATP + 3-Phospho-D-glycerate <=> ADP + 3-Phospho-D-glyceroyl phosphate (R01512, EC 2.7.2.3). Catalysed by phosphoglycerate kinase: BBD41_13175.
3. 3-Phospho-D-glyceroyl phosphate => D-Glyceraldehyde 3-phosphate. D-Glyceraldehyde 3-phosphate + Orthophosphate + NAD+ <=> 3-Phospho-D-glyceroyl phosphate + NADH + H+ (R01061, EC 1.2.1.12). Catalysed by glyceraldehyde 3-phosphate dehydrogenase (phosphorylating): BBD41_13180, BBD41_29175.
4. D-Glyceraldehyde 3-phosphate <=> Glycerone phosphate (R01015, EC 5.3.1.1). Catalysed by triosephosphate isomerase (TIM): BBD41_13170.
5. D-Glyceraldehyde 3-phosphate + Glycerone phosphate => D-Fructose 1,6-bisphosphate. D-Fructose 1,6-bisphosphate <=> Glycerone phosphate + D-Glyceraldehyde 3-phosphate (R01068, EC 4.1.2.13). Catalysed by fructose-bisphosphate aldolase, class II: BBD41_13585.
6. D-Fructose 1,6-bisphosphate => D-Fructose 6-phosphate. D-Fructose 1,6-bisphosphate + H2O <=> D-Fructose 6-phosphate + Orthophosphate (R00762, EC 3.1.3.11). Catalysed by fructose-1,6-bisphosphatase II: BBD41_20595.
7. D-Fructose 6-phosphate + D-Glyceraldehyde 3-phosphate <=> D-Erythrose 4-phosphate + D-Xylulose 5-phosphate (R01067, EC 2.2.1.1). Catalysed by transketolase: BBD41_19845.
8. D-Erythrose 4-phosphate + Glycerone phosphate => Sedoheptulose 1,7-bisphosphate. Sedoheptulose 1,7-bisphosphate <=> Glycerone phosphate + D-Erythrose 4-phosphate (R01829, EC 4.1.2.13). Catalysed by fructose-bisphosphate aldolase, class II: BBD41_13585.
9. From the product of step 7: D-Erythrose 4-phosphate + D-Fructose 6-phosphate => Sedoheptulose 7-phosphate + D-Glyceraldehyde 3-phosphate. Reaction R08575.
10. From the product of step 8: Sedoheptulose 1,7-bisphosphate => Sedoheptulose 7-phosphate. Reaction R01845.
11. Sedoheptulose 7-phosphate + D-Glyceraldehyde 3-phosphate <=> D-Ribose 5-phosphate + D-Xylulose 5-phosphate (R01641, EC 2.2.1.1). Catalysed by transketolase: BBD41_19845.
12. D-Ribose 5-phosphate <=> D-Ribulose 5-phosphate (R01056, EC 5.3.1.6). Catalysed by ribose 5-phosphate isomerase A: BBD41_24175; ribose 5-phosphate isomerase B: BBD41_16335.
13. From the product of step 11: D-Xylulose 5-phosphate => D-Ribulose 5-phosphate. D-Ribulose 5-phosphate <=> D-Xylulose 5-phosphate (R01529, EC 5.1.3.1). Catalysed by ribulose-phosphate 3-epimerase: BBD41_01070, BBD41_05150.
14. D-Ribulose 5-phosphate => D-Ribulose 1,5-bisphosphate. Reaction R01523.

Name of this pathway: Carbon fixation in photosynthetic organisms - Paenibacillus ihbetae
KEGG pathway pib00710
Class: Metabolism > Energy metabolism

Modules complete in this genome:
  CAM (Crassulacean acid metabolism), dark (M00168)
